Histidine metabolism in Burkholderia gladioli ATCC 10248
Subsystem of EMBL GEMs Burkholderia gladioli ATCC 10248, a genome-scale metabolic model of Burkholderia gladioli ATCC 10248. It holds 17 reactions and 25 genes.
The model file names no subsystems; reactions are grouped by the subsystem or pathway that their identifiers have in BiGG, VMH, KEGG or MetaCyc, so a group may be only a fragment of its pathway.

1. Allantoate amidinohydrolase  reversible, EC 3.5.3.4
   Allantoate + H2O <-> (-)-Ureidoglycolate + Urea  (cytosol)
   Genes: alc

2. Phosphoribosylpyrophosphate synthetase, EC 2.7.6.1
   ATP + Alpha-D-Ribose 5-phosphate <-> AMP + H+ + 5-Phospho-alpha-D-ribose 1-diphosphate  (cytosol)
   Genes: JKG63_RS16625

3. ATP phosphoribosyltransferase, EC 2.4.2.17
   ATP + 5-Phospho-alpha-D-ribose 1-diphosphate -> Diphosphate + 1-(5-Phosphoribosyl)-ATP  (cytosol)
   Genes: hisG

4. Phosphoribosyl-ATP pyrophosphatase, EC 3.6.1.31
   H2O + 1-(5-Phosphoribosyl)-ATP -> H+ + Diphosphate + 1-(5-Phosphoribosyl)-AMP  (cytosol)
   Genes: JKG63_RS01995

5. Phosphoribosyl-AMP cyclohydrolase, EC 3.5.4.19
   H2O + 1-(5-Phosphoribosyl)-AMP -> 1-(5-Phosphoribosyl)-5-[(5-phosphoribosylamino)methylideneamino]imidazole-4-carboxamide  (cytosol)
   Genes: WP_036048472.1 or WP_042284234.1

6. 1-(5-phosphoribosyl)-5-[(5-phosphoribosylamino)methylideneamino)imidazole-4-carboxamide isomerase, EC 5.3.1.16
   1-(5-Phosphoribosyl)-5-[(5-phosphoribosylamino)methylideneamino]imidazole-4-carboxamide <-> 5-[(5-phospho-1-deoxyribulos-1-ylamino)methylideneamino]-1-(5-phosphoribosyl)imidazole-4-carboxamide  (cytosol)
   Genes: hisA

7. Imidazole-glycerol-3-phosphate synthase, EC 4.1.3.-
   L-Glutamine + 5-[(5-phospho-1-deoxyribulos-1-ylamino)methylideneamino]-1-(5-phosphoribosyl)imidazole-4-carboxamide -> 5-Amino-1-(5-Phospho-D-ribosyl)imidazole-4-carboxamide + D-erythro-1-(Imidazol-4-yl)glycerol 3-phosphate + L-Glutamate + H+  (cytosol)
   Genes: hisH and hisF

8. Imidazoleglycerol-phosphate dehydratase, EC 4.2.1.19
   D-erythro-1-(Imidazol-4-yl)glycerol 3-phosphate -> H2O + 3-(Imidazol-4-yl)-2-oxopropyl phosphate  (cytosol)
   Genes: hisB

9. Histidinol-phosphate transaminase, EC 2.6.1.9
   L-Glutamate + 3-(Imidazol-4-yl)-2-oxopropyl phosphate -> 2-Oxoglutarate + L-Histidinol phosphate  (cytosol)
   Genes: WP_017918296.1 or WP_080742143.1

10. Histidinol-phosphatase, EC 3.1.3.15
   H2O + L-Histidinol phosphate -> L-Histidinol + Phosphate  (cytosol)
   Genes: gmhB or hisN

11. Histidinol dehydrogenase, EC 1.1.1.23
   H2O + L-Histidinol + 2 NAD+ -> 3 H+ + L-Histidine + 2 NADH  (cytosol)
   Genes: WP_013696431.1 or WP_036050308.1

12. Histidase r, EC 4.3.1.3
   L-Histidine -> Ammonium + Urocanate  (cytosol)
   Genes: hutH or WP_036051613.1 or WP_036053259.1 or WP_036054724.1

13. Urocanase, EC 4.2.1.49
   H2O + Urocanate -> 4-Imidazolone-5-propanoate  (cytosol)
   Genes: WP_036051610.1

14. Imidazolonepropionase, EC 3.5.2.7
   H2O + 4-Imidazolone-5-propanoate -> H+ + N-Formimidoyl-L-glutamate  (cytosol)
   Genes: WP_036049952.1 or WP_036055309.1

15. Formimidoylglutamase, EC 3.5.3.8
   H+ + H2O + N-Formimidoyl-L-glutamate -> L-Glutamate + Formamide  (cytosol)

16. FORGLUIH, EC 3.5.3.13
   2 H+ + H2O + N-Formimidoyl-L-glutamate -> Ammonia + N-Formyl-L-glutamate  (cytosol)
   Genes: WP_036054729.1

17. N-Formyl-L-glutamate amidohydrolase, EC 3.5.1.68
   H2O + N-Formyl-L-glutamate -> Formate + L-Glutamate + 2 H+  (cytosol)
   Genes: WP_036054726.1

Genes: alc, hisG, WP_036054729.1, hutH, WP_036051613.1, WP_036053259.1, WP_036054724.1, WP_013696431.1, WP_036050308.1, gmhB, hisN, WP_017918296.1, WP_080742143.1, hisH, hisF, hisB, WP_036049952.1, WP_036055309.1, WP_036054726.1, WP_036048472.1, WP_042284234.1, JKG63_RS01995, hisA, JKG63_RS16625, WP_036051610.1